Vibrio alginolyticus Isc1B

Carbohydrate-active enzymes of this genome, by CAZy family (locus or protein name [GenBank protein]).
Taxonomy ID: 663
Lineage: cellular organisms; Bacteria; Pseudomonadati; Pseudomonadota; Gammaproteobacteria; Vibrionales; Vibrionaceae; Vibrio; Vibrio harveyi group
Glycoside Hydrolases (GH) in 46 proteins; GlycosylTransferases (GT) in 30 proteins; Carbohydrate Esterases (CE) in 3 proteins; Auxiliary Activitys (AA) in 2 proteins; Carbohydrate-Binding Modules (CBM) in 19 proteins

GH1
  NI392_02905 (AscB) [WMN46393.1]
GH2
  NI392_03685 [WMN46543.1]
GH3
  NI392_10775 (NagZ) [WMN48622.1]
GH4
  NI392_04830 [WMN45249.1]
  NI392_21620 [WMN47742.1]
GH9
  NI392_20620 [WMN47584.1]
GH13
  NI392_06500 (AmyS) [WMN45566.1]
  NI392_11700 (TreC) [WMN48786.1]
  NI392_08170 [WMN48141.1]
  NI392_01530 [WMN46139.1]
  NI392_00145 [WMN45891.1]
  NI392_01395 [WMN46114.1]
  NI392_01615 [WMN46154.1]
GH18+CBM5
  NI392_02365 [WMN46298.1]
GH19
  NI392_04755 [WMN45235.1]
GH19+CBM5
  NI392_11165 [WMN48690.1]
GH20
  NI392_20630 [WMN47586.1]
  NI392_12015 [WMN48828.1]
GH23
  NI392_10805 (SltY) [WMN48628.1]
  NI392_03260 [WMN46462.1]
  NI392_21490 (MltC) [WMN47737.1]
  NI392_10830 [WMN49531.1]
GH23+CBM50+CBM50+CBM50
  NI392_19750 [WMN47420.1]
GH32
  NI392_03935 [WMN46591.1]
GH36
  NI392_13860 [WMN49169.1]
GH73
  NI392_12145 (FlgJ) [WMN49536.1]
GH77
  NI392_01545 (MalQ) [WMN46141.1]
GH92
  NI392_04545 [WMN45199.1]
  NI392_04535 [WMN45197.1]
  NI392_04525 [WMN45195.1]
  NI392_04530 [WMN45196.1]
  NI392_04540 [WMN45198.1]
GH94
  NI392_20635 [WMN47587.1]
GH102
  NI392_20145 (MltA) [WMN47496.1]
GH103
  NI392_12555 [WMN48930.1]
GHnc
  NI392_15925 [WMN49561.1]
  NI392_20870 [WMN47633.1]
  NI392_12680 [WMN48952.1]
  NI392_18590 (MltG) [WMN47201.1]
  NI392_11745 [WMN48795.1]
GT1
  NI392_09835 [WMN48449.1]
GT2
  NI392_18295 [WMN47144.1]
  NI392_12625 [WMN48942.1]
  NI392_09205 [WMN48329.1]
  NI392_09025 [WMN48296.1]
  NI392_09020 [WMN48295.1]
  NI392_15490 [WMN49458.1]
GT4
  NI392_15520 [WMN49464.1]
  NI392_09170 [WMN48322.1]
  NI392_00500 [WMN45955.1]
  NI392_15495 [WMN49459.1]
  NI392_15525 [WMN49465.1]
  NI392_15530 [WMN49466.1]
GT5
  NI392_13265 (GlgA) [WMN49058.1]
GT9
  NI392_09030 [WMN48297.1]
GT19
  NI392_19795 (LpxB) [WMN47429.1]
GT25
  NI392_09090 [WMN48307.1]
GT28
  NI392_10360 (MurG) [WMN48545.1]
GT30
  NI392_09080 (WaaA) [WMN48306.1]
GT35
  NI392_01550 [WMN46142.1]
GT51
  NI392_01535 (MtgA) [WMN46648.1]
  NI392_20685 (MrcB) [WMN47597.1]
  NI392_22235 [WMN47844.1]
GT119
  NI392_10355 (FtsW) [WMN48544.1]
  NI392_11750 (RodA) [WMN48796.1]
  NI392_02190 (RodA) [WMN46264.1]
GT121
  NI392_15510 [WMN49462.1]
GTnc
  NI392_09060 (PseG) [WMN48303.1]
  NI392_09140 [WMN48316.1]
  NI392_15505 [WMN49461.1]
CE4+CBM12+CBM12
  NI392_21640 [WMN47745.1]
CE9
  NI392_12335 (NagA) [WMN48889.1]
CE11
  NI392_10385 (LpxC) [WMN48550.1]
AA10+CBM5
  NI392_02470 [WMN46318.1]
AA10+CBM73
  NI392_01430 (GbpA) [WMN46120.1]
CBM5
  NI392_16595 [WMN46855.1]
CBM5+CBM73+GH18
  NI392_19990 [WMN47467.1]
CBM5+GH18+CBM5
  NI392_05845 [WMN45442.1]
CBM34+GH13
  NI392_18740 (MalZ) [WMN47230.1]
CBM41+CBM48+GH13
  NI392_01605 (PulA) [WMN46152.1]
CBM48+GH13
  NI392_01635 (GlgX) [WMN46158.1]
  NI392_01540 (GlgB) [WMN46140.1]
CBM50
  NI392_23760 [WMN48088.1]
  NI392_07265 [WMN45707.1]
CBM50+CBM50+CBM50
  NI392_22580 [WMN47909.1]
CBM69
  NI392_01620 [WMN46155.1]